Organism: Ardenticatena maritima. Proteins placed by automatic annotation (unreviewed entries).

Sub-pathway: L-glutamate from L-proline
Step 1 of 2: proline dehydrogenase (EC 1.5.5.2). Genes: ARMA_2012 (A0A0M8KA59)
  L-proline + a quinone = (S)-1-pyrroline-5-carboxylate + a quinol + H(+) [RHEA:23784]

Pathway: L-proline degradation into L-glutamate (amino-acid degradation) in Ardenticatena maritima.
